Coenzyme metabolism > tetrapyrrol biosynthesis > 5-aminolevulinic acid formation > glutamyl-tRNA reductase
Lupinus albus, MapMan bin assignment (PLAZA 5.0)

Identifier: 7.12.1.2
Parent bin: Coenzyme metabolism > tetrapyrrol biosynthesis > 5-aminolevulinic acid formation

Genes assigned to this bin (3):
- Lalb_Chr04g0252671
- Lalb_Chr09g0327011
- Lalb_Chr23g0269851
